Reactive oxygen species (ROS) homeostasis

Organism: Cannabis sativa subsp. indica
Source: Plant Reactome R-CSK-9607141

Inferred computationally, by protein orthology, from the curated rice pathway; names of forms and residue numbers follow that pathway's proteins.

Part of: Detoxification; Root angle formation: elongation and curvature response
Sub-pathways:
- Generation of superoxide radicals
- Removal of superoxide radicals

Participating genes (sub-pathways included) (8): PK02662.1, PK03766.1, PK05481.1, PK06348.1, PK07981.1, PK18822.1, PK24861.1, PK27615.1
Oryza sativa Japonica Group genes: CPK13, CPK5, RBOHE, RBOHF